Dimethylallyl diphosphate biosynthesis in Deinococcus irradiatisoli

Class: Isoprenoid biosynthesis. Proteins placed by automatic annotation (unreviewed entries).

Sub-pathway: dimethylallyl diphosphate from (2E)-4-hydroxy-3-methylbutenyl diphosphate
Step 1 of 1: 4-hydroxy-3-methylbut-2-enyl diphosphate reductase (EC 1.17.7.4). Genes: ispH (DKM44_09230, A0A2Z3JKE6)
  dimethylallyl diphosphate + 2 oxidized [2Fe-2S]-[ferredoxin] + H2O = (2E)-4-hydroxy-3-methylbut-2-enyl diphosphate + 2 reduced [2Fe-2S]-[ferredoxin] + 2 H(+) [RHEA:24825]
  isopentenyl diphosphate + 2 oxidized [2Fe-2S]-[ferredoxin] + H2O = (2E)-4-hydroxy-3-methylbut-2-enyl diphosphate + 2 reduced [2Fe-2S]-[ferredoxin] + 2 H(+) [RHEA:24488]
